# Lipid metabolism > phytosterol biosynthesis > phytosterol glycosylation

Organism: Lolium perenne
Source: MapMan bin assignment (PLAZA 5.0)

Lipid metabolism > phytosterol biosynthesis > phytosterol glycosylation > UDP-glucose:sterol glucosyltransferase (2):
- V3.Lp_chr3_0G3674
- V3.Lp_chr3_0G20458

Identifier: 5.5.3
Parent bin: Lipid metabolism > phytosterol biosynthesis
Child terms with annotated genes: Lipid metabolism > phytosterol biosynthesis > phytosterol glycosylation > UDP-glucose:sterol glucosyltransferase (2)
